Pathway: Intestinal immune network for IgA production - Buteo buteo (common buzzard)
KEGG pathway bbut04672
Organism: Buteo buteo (common buzzard) (Eukaryotes > Animals > Birds > Accipitriformes)
The steps and any description are KEGG's general ones. This genome's genes are matched to them by orthology.
Only part of this genome's gene assignments is listed here.
Class: Organismal Systems > Immune system

The intestine is the largest lymphoid tissue in the body. One striking feature of intestinal immunity is its ability to generate great amounts of noninflammatory immunoglobulin A (IgA) antibodies that serve as the first line of defense against microorganisms. The basic map of IgA production includes induction of mucosal B cells in the Peyer's patches, circulation through the bloodstream and homing to intestinal mucosa of IgA-commited plasma cells, and local antibody production for export across the intestinal membranes. Multiple cytokines, including TGF-{beta}, IL-10, IL-4, IL-5, and IL-6, are required to promote IgA class switching and terminal differentiation process of the B cells. Secreted IgA promotes immune exclusion by entrapping dietary antigens and microorganisms in the mucus and functions for neutralization of toxins and pathogenic microbes.

[Interactions and regulation (reference wiring, genes placed by orthology)]
- CD80/CD86 activates CD28 by binding.
- TNFSF13B activates TNFRSF13B, TNFRSF17 and TNFRSF13C by binding.
- MADCAM1 binds ITGA4/ITGB7.
- CXCL12 binds CXCR4.
- CD40LG activates CD40 by binding.
- IL15 binds 142029689 [IL15RA].

[Genes]
- CD40 (142028796): tumor necrosis factor receptor superfamily member 5 [K03160]
- CD40LG (142043145): tumor necrosis factor ligand superfamily member 5 [K03161]
- CCR9 (142028674): C-C chemokine receptor type 9 [K04184]
- CCR10 (142035111): C-C chemokine receptor type 10 [K04185]
- CXCR4 (142031681): C-X-C chemokine receptor type 4 [K04189]
- MAP3K14 (142034618): mitogen-activated protein kinase kinase kinase 14 [K04466; EC 2.7.11.25]
- 142029689: interleukin 15 receptor alpha [K05074]
- TNFRSF13B (142045309): tumor necrosis factor receptor superfamily member 13B [K05150]
- TNFRSF13C (142041788): tumor necrosis factor receptor superfamily member 13C [K05151]
- TNFRSF17 (142045210): tumor necrosis factor receptor superfamily member 17 [K05153]
- IL6 (142041606): LOW QUALITY PROTEIN: interleukin-6 [K05405]
- CD80 (142033728): CD80 antigen [K05412]
- CD86 (142034073): CD86 antigen [K05413]
- IL4 (142044524): interleukin 4 [K05430]
- IL15 (142034468): interleukin 15 [K05433]
- IL10 (142043663): interleukin 10 [K05443]
- TNFSF13B (142039438): tumor necrosis factor ligand superfamily member 13B [K05476]
- CD28 (142031624): CD28 antigen [K06470]
- ITGA4 (142031219): LOW QUALITY PROTEIN: integrin alpha-4 [K06483]
- ITGB7 (142041231): LOW QUALITY PROTEIN: integrin beta-7 [K06590]
- ICOS (142031621): inducible T-cell co-stimulator [K06713]
- 142026268: MHC class II antigen [K06752]
- 142026269: MHC class II antigen [K06752]
- 142026270: MHC class II antigen [K06752]
- 142026271: MHC class II antigen [K06752]
- 142026272: MHC class II antigen [K06752]
- 142026273: MHC class II antigen [K06752]
- MADCAM1 (142035366): mucosal vascular addressin cell adhesion molecule 1 [K06779]
- 142027958: immunoglobulin heavy chain [K06856]
- CXCL12 (142030210): C-X-C motif chemokine 12 [K10031]
- AICDA (142041953): activation-induced cytidine deaminase [K10989; EC 3.5.4.38]
- TGFB1 (142026890): transforming growth factor beta-1 [K13375]
